Gut microbiome atlas model msp_1484: Transport
Organism: unclassified Clostridiales 6 (metagenomic species pangenome msp_1484)
150 reactions.
The model file names no subsystems; reactions are grouped by the subsystem or pathway that their identifiers have in BiGG, VMH, KEGG or MetaCyc, so a group may be only a fragment of its pathway.

1. t_Cl
   Cl- [boundary] ⇌ Cl- [cytosol]

2. t_Sulfate
   Sulfate [boundary] ⇌ Sulfate [cytosol]

3. t_Cu2+
   Cu2+ [boundary] ⇌ Cu2+ [cytosol]

4. t_Mg
   Mg [boundary] ⇌ Mg [cytosol]

5. t_Ca2+
   Ca2+ [boundary] ⇌ Ca2+ [cytosol]

6. t_NH3
   NH3 [boundary] ⇌ NH3 [cytosol]

7. t_H2O
   H2O [boundary] ⇌ H2O [cytosol]

8. t_Biomass
   Biomass [boundary] ⇌ Biomass [cytosol]

9. t_Butyrate
   Butyrate [boundary] ⇌ Butyrate [cytosol]

10. t_D-Lactate
   D-Lactate [boundary] ⇌ D-Lactate [cytosol]

11. t_Formate
   Formate [boundary] ⇌ Formate [cytosol]

12. t_H2
   H2 [boundary] ⇌ H2 [cytosol]

13. t_L-Lactate
   L-Lactate [boundary] ⇌ L-Lactate [cytosol]

14. t_Nitrite
   Nitrite [boundary] ⇌ Nitrite [cytosol]

15. t_Phosphate
   Phosphate [boundary] ⇌ Phosphate [cytosol]

16. t_Propionate
   Propionate [boundary] ⇌ Propionate [cytosol]

17. t_O2
   O2 [boundary] ⇌ O2 [cytosol]

18. t_D-Glucose
   D-Glucose [boundary] ⇌ D-Glucose [cytosol]

19. t_CO2
   CO2 [boundary] ⇌ CO2 [cytosol]

20. t_Acetate
   Acetate [boundary] ⇌ Acetate [cytosol]

21. t_Succinate
   Succinate [boundary] ⇌ Succinate [cytosol]

22. t_(S,S)-2,3-Butanediol
   (S,S)-2,3-Butanediol [boundary] ⇌ (S,S)-2,3-Butanediol [cytosol]

23. t_H2S
   H2S [boundary] ⇌ H2S [cytosol]

24. t_Fe2
   Fe2+ [boundary] ⇌ Fe2+ [cytosol]

25. t_fe3
   fe3 [boundary] ⇌ fe3 [cytosol]

26. t_Acetaldehyde
   Acetaldehyde [boundary] ⇌ Acetaldehyde [cytosol]

27. t_Adenosine
   Adenosine [boundary] ⇌ Adenosine [cytosol]

28. t_AMP
   AMP [boundary] ⇌ AMP [cytosol]

29. t_Amylotriose
   Amylotriose [boundary] ⇌ Amylotriose [cytosol]

30. t_BIOT
   BIOT [boundary] ⇌ BIOT [cytosol]

31. t_Choline
   Choline [boundary] ⇌ Choline [cytosol]

32. t_Cytidine
   Cytidine [boundary] ⇌ Cytidine [cytosol]

33. t_Cytosine
   Cytosine [boundary] ⇌ Cytosine [cytosol]

34. t_DAlanine
   D-Alanine [boundary] ⇌ D-Alanine [cytosol]

35. t_Deoxyadenosine
   Deoxyadenosine [boundary] ⇌ Deoxyadenosine [cytosol]

36. t_Deoxycytidine
   Deoxycytidine [boundary] ⇌ Deoxycytidine [cytosol]

37. t_Deoxyguanosine
   Deoxyguanosine [boundary] ⇌ Deoxyguanosine [cytosol]

38. t_Deoxyinosine
   Deoxyinosine [boundary] ⇌ Deoxyinosine [cytosol]

39. t_Deoxyuridine
   Deoxyuridine [boundary] ⇌ Deoxyuridine [cytosol]

40. t_DRibose
   D-Ribose [boundary] ⇌ D-Ribose [cytosol]

41. t_DSerine
   D-Serine [boundary] ⇌ D-Serine [cytosol]

42. t_Glycerol
   Glycerol [boundary] ⇌ Glycerol [cytosol]

43. t_GSH
   GSH [boundary] ⇌ GSH [cytosol]

44. t_Guanine
   Guanine [boundary] ⇌ Guanine [cytosol]

45. t_H2S2O3
   H2S2O3 [boundary] ⇌ H2S2O3 [cytosol]

46. t_Heme
   Heme [boundary] ⇌ Heme [cytosol]

47. t_Homocysteine
   Homocysteine [boundary] ⇌ Homocysteine [cytosol]

48. t_HYXN
   HYXN [boundary] ⇌ HYXN [cytosol]

49. t_Inosine
   Inosine [boundary] ⇌ Inosine [cytosol]

50. t_LACT
   LACT [boundary] ⇌ LACT [cytosol]

51. t_LAlanine
   L-Alanine [boundary] ⇌ L-Alanine [cytosol]

52. t_LArabinose
   L-Arabinose [boundary] ⇌ L-Arabinose [cytosol]

53. t_LArginine
   L-Arginine [boundary] ⇌ L-Arginine [cytosol]

54. t_LAsparagine
   L-Asparagine [boundary] ⇌ L-Asparagine [cytosol]

55. t_LAspartate
   L-Aspartate [boundary] ⇌ L-Aspartate [cytosol]

56. t_LCysteine
   L-Cysteine [boundary] ⇌ L-Cysteine [cytosol]

57. t_LGlutamate
   L-Glutamate [boundary] ⇌ L-Glutamate [cytosol]

58. t_LGlutamine
   L-Glutamine [boundary] ⇌ L-Glutamine [cytosol]

59. t_LHistidine
   L-Histidine [boundary] ⇌ L-Histidine [cytosol]

60. t_LInositol
   L-Inositol [boundary] ⇌ L-Inositol [cytosol]

61. t_LIsoleucine
   L-Isoleucine [boundary] ⇌ L-Isoleucine [cytosol]

62. t_LLeucine
   L-Leucine [boundary] ⇌ L-Leucine [cytosol]

63. t_LLysine
   L-Lysine [boundary] ⇌ L-Lysine [cytosol]

64. t_LMethionine
   L-Methionine [boundary] ⇌ L-Methionine [cytosol]

65. t_LPhenylalanine
   L-Phenylalanine [boundary] ⇌ L-Phenylalanine [cytosol]

66. t_LThreonine
   L-Threonine [boundary] ⇌ L-Threonine [cytosol]

67. t_LTryptophan
   L-Tryptophan [boundary] ⇌ L-Tryptophan [cytosol]

68. t_LTyrosine
   L-Tyrosine [boundary] ⇌ L-Tyrosine [cytosol]

69. t_LValine
   L-Valine [boundary] ⇌ L-Valine [cytosol]

70. t_Maltose
   Maltose [boundary] ⇌ Maltose [cytosol]

71. t_Niacin
   Niacin [boundary] ⇌ Niacin [cytosol]

72. t_Ornithine
   Ornithine [boundary] ⇌ Ornithine [cytosol]

73. t_PPi
   PPi [boundary] ⇌ PPi [cytosol]

74. t_Pyridoxol
   Pyridoxol [boundary] ⇌ Pyridoxol [cytosol]

75. t_XAN
   XAN [boundary] ⇌ XAN [cytosol]

76. t_5Deoxyadenosine
   5'-Deoxyadenosine [boundary] ⇌ 5'-Deoxyadenosine [cytosol]

77. t_Acetoacetate
   Acetoacetate [boundary] ⇌ Acetoacetate [cytosol]

78. t_BET
   BET [boundary] ⇌ BET [cytosol]

79. t_Calomide
   Calomide [boundary] ⇌ Calomide [cytosol]

80. t_Citrate
   Citrate [boundary] ⇌ Citrate [cytosol]

81. t_CysGly
   Cys-Gly [boundary] ⇌ Cys-Gly [cytosol]

82. t_Glycine
   Glycine [boundary] ⇌ Glycine [cytosol]

83. t_Glycolaldehyde
   Glycolaldehyde [boundary] ⇌ Glycolaldehyde [cytosol]

84. t_LProline
   L-Proline [boundary] ⇌ L-Proline [cytosol]

85. t_Maltohexaose
   Maltohexaose [boundary] ⇌ Maltohexaose [cytosol]

86. t_Methanol
   Methanol [boundary] ⇌ Methanol [cytosol]

87. t_NAcetylDglucosamine
   N-Acetyl-D-glucosamine [boundary] ⇌ N-Acetyl-D-glucosamine [cytosol]

88. t_PM
   PM [boundary] ⇌ PM [cytosol]

89. t_Putrescine
   Putrescine [boundary] ⇌ Putrescine [cytosol]

90. t_Pyridoxal
   Pyridoxal [boundary] ⇌ Pyridoxal [cytosol]

91. t_Riboflavin
   Riboflavin [boundary] ⇌ Riboflavin [cytosol]

92. t_Sorbitol
   Sorbitol [boundary] ⇌ Sorbitol [cytosol]

93. t_Spermidine
   Spermidine [boundary] ⇌ Spermidine [cytosol]

94. t_Sucrose
   Sucrose [boundary] ⇌ Sucrose [cytosol]

95. t_Taurine
   Taurine [boundary] ⇌ Taurine [cytosol]

96. t_Thiamin
   Thiamin [boundary] ⇌ Thiamin [cytosol]

97. t_Thyminose
   Thyminose [boundary] ⇌ Thyminose [cytosol]

98. t_Uracil
   Uracil [boundary] ⇌ Uracil [cytosol]

99. t_Uridine
   Uridine [boundary] ⇌ Uridine [cytosol]

100. t_Mn2+
   Mn2+ [boundary] ⇌ Mn2+ [cytosol]

101. t_Fumarate
   Fumarate [boundary] ⇌ Fumarate [cytosol]

102. t_Oxidized glutathione
   Oxidized glutathione [boundary] ⇌ Oxidized glutathione [cytosol]

103. t_Adenine
   Adenine [boundary] ⇌ Adenine [cytosol]

104. t_Nicotinamide
   Nicotinamide [boundary] ⇌ Nicotinamide [cytosol]

105. t_4-Hydroxybenzoate
   4-Hydroxybenzoate [boundary] ⇌ 4-Hydroxybenzoate [cytosol]

106. t_Co2+
   Co2+ [boundary] ⇌ Co2+ [cytosol]

107. t_D-Glutamate
   D-Glutamate [boundary] ⇌ D-Glutamate [cytosol]

108. t_Chorismate
   Chorismate [boundary] ⇌ Chorismate [cytosol]

109. t_Folate
   Folate [boundary] ⇌ Folate [cytosol]

110. t_N-Acetyl-D-mannosamine
   N-Acetyl-D-mannosamine [boundary] ⇌ N-Acetyl-D-mannosamine [cytosol]

111. t_Siroheme
   Siroheme [boundary] ⇌ Siroheme [cytosol]

112. t_Menaquinone 7
   Menaquinone 7 [boundary] ⇌ Menaquinone 7 [cytosol]

113. NADH dehydrogenase (menaquinone-7 & 4 protons), EC 1.6.5.3
   NADH [cytosol] + 5 H+ [cytosol] + Menaquinone 7 [cytosol] → NAD [cytosol] + mql7 [cytosol] + 4 H+ [extracellularC]

114. NADH dehydrogenase (Menaquinone 7 & 2 protons)
   NADH [cytosol] + 3 H+ [cytosol] + Menaquinone 7 [cytosol] → NAD [cytosol] + mql7 [cytosol] + 2 H+ [extracellularC]

115. t_2-Demethylmenaquinone 8
   2-Demethylmenaquinone 8 [boundary] ⇌ 2-Demethylmenaquinone 8 [cytosol]

116. NADH dehydrogenase (demethylmenaquinone-8 & 3 protons) (periplasm), EC 1.6.5.3
   NADH [cytosol] + 2-Demethylmenaquinone 8 [cytosol] + H+ [extracellularC] → NAD [cytosol] + 2-Demethylmenaquinol 8 [cytosol]

117. NADH dehydrogenase (demethylmenaquinone-8 & 2.8 protons), EC 1.6.5.3
   NADH [cytosol] + 3.8 H+ [cytosol] + 2-Demethylmenaquinone 8 [cytosol] → NAD [cytosol] + 2-Demethylmenaquinol 8 [cytosol] + 2.8 H+ [extracellularC]

118. t_Menaquinone 8
   Menaquinone 8 [boundary] ⇌ Menaquinone 8 [cytosol]

119. NADH dehydrogenase (menaquinone-8 & 3 protons) (periplasm), EC 1.6.5.3
   NADH [cytosol] + 4 H+ [cytosol] + Menaquinone 8 [cytosol] → NAD [cytosol] + Menaquinol 8 [cytosol] + 3 H+ [extracellularC]

120. NADH dehydrogenase (menaquinone-8 & 2 protons), EC 1.6.5.3
   NADH [cytosol] + 3 H+ [cytosol] + Menaquinone 8 [cytosol] → NAD [cytosol] + Menaquinol 8 [cytosol] + 2 H+ [extracellularC]

121. t_Ubiquinone-8
   Ubiquinone-8 [boundary] ⇌ Ubiquinone-8 [cytosol]

122. t_2-Oxobutyrate
   2-Oxobutyrate [boundary] ⇌ 2-Oxobutyrate [cytosol]

123. t_3MOP
   3MOP [boundary] ⇌ 3MOP [cytosol]

124. t_Neu5Ac
   Neu5Ac [boundary] ⇌ Neu5Ac [cytosol]

125. t_Glycerol-3-phosphate
   Glycerol-3-phosphate [boundary] ⇌ Glycerol-3-phosphate [cytosol]

126. t_H+
   H+ [boundary] ⇌ H+ [cytosol]

127. t_Nicotinamide ribonucleotide
   Nicotinamide ribonucleotide [boundary] ⇌ Nicotinamide ribonucleotide [cytosol]

128. t_PAN
   PAN [boundary] ⇌ PAN [cytosol]

129. t_Pyridoxal phosphate
   Pyridoxal phosphate [boundary] ⇌ Pyridoxal phosphate [cytosol]

130. t_Zn2+
   Zn2+ [boundary] ⇌ Zn2+ [cytosol]

131. t_1,2-Diacyl-sn-glycerol dioctadecanoyl
   1,2-Diacyl-sn-glycerol dioctadecanoyl [boundary] ⇌ 1,2-Diacyl-sn-glycerol dioctadecanoyl [cytosol]

132. t_meso-2,6-Diaminopimelate
   meso-2,6-Diaminopimelate [boundary] ⇌ meso-2,6-Diaminopimelate [cytosol]

133. t_L-Serine
   L-Serine [boundary] ⇌ L-Serine [cytosol]

134. t_D-Fructose
   D-Fructose [boundary] ⇌ D-Fructose [cytosol]

135. t_D-Mannose
   D-Mannose [boundary] ⇌ D-Mannose [cytosol]

136. t_beta D-Galactose
   beta D-Galactose [boundary] ⇌ beta D-Galactose [cytosol]

137. t_Starch
   Starch [boundary] ⇌ Starch [cytosol]

138. t_octanoate
   octanoate [boundary] ⇌ octanoate [cytosol]

139. t_Melibiose
   Melibiose [boundary] ⇌ Melibiose [cytosol]

140. t_Amylose
   Amylose [boundary] ⇌ Amylose [cytosol]

141. t_Raffinose_Melitose
   Melitose [boundary] ⇌ Melitose [cytosol]

142. t_Isovaleric_acid
   Isovaleric acid [boundary] ⇌ Isovaleric acid [cytosol]

143. t_H2O2
   H2O2 [boundary] ⇌ H2O2 [cytosol]

144. t_Nitric_oxide
   NO [boundary] ⇌ NO [cytosol]

145. NADH dehydrogenase (ubiquinone-8 & 3 protons) (periplasm), EC 1.6.5.3
   NADH [cytosol] + 4 H+ [cytosol] + Ubiquinone-8 [cytosol] → NAD [cytosol] + Ubiquinol-8 [cytosol] + 3 H+ [extracellularC]

146. NADH:ubiquinone oxidoreductase, EC 1.6.5.3, 1.6.99.3
   QH2 [cytosol] → Q [cytosol] + 2 H+ [extracellularC]

147. NADH dehydrogenase (ubiquinone-8 & 4 protons), EC 1.6.5.3
   NADH [cytosol] + 5 H+ [cytosol] + Ubiquinone-8 [cytosol] → NAD [cytosol] + Ubiquinol-8 [cytosol] + 4 H+ [extracellularC]

148. NADH dehydrogenase (methylmenaquinone-7 & 4 protons), EC 1.6.5.3
   NADH [cytosol] + 5 H+ [cytosol] + methylmenaquinone 7 [cytosol] → NAD [cytosol] + methymenaquinol 7 [cytosol] + 4 H+ [extracellularC]

149. NADH dehydrogenase (ubiquinone-8 & 3.5 protons), EC 1.6.5.3
   NADH [cytosol] + 4.5 H+ [cytosol] + Ubiquinone-8 [cytosol] → NAD [cytosol] + Ubiquinol-8 [cytosol] + 3.5 H+ [extracellularC]

150. t_Sulfite
   Sulfite [boundary] ⇌ Sulfite [cytosol]